Organism: Oryza sativa Kitaake
Source: MapMan bin assignment (PLAZA 5.0)

Genes assigned to this bin (10):
OsKitaake02g072100, OsKitaake02g331100, OsKitaake03g054900, OsKitaake06g089500, OsKitaake06g220700, OsKitaake07g239300, OsKitaake08g163500, OsKitaake09g114000, OsKitaake09g208700, OsKitaake10g091100

MapMan bin: Cell wall organisation > hemicellulose > heteromannan > biosynthesis > mannan synthase activities > mannan synthase (CSLA)
Identifier: 21.2.3.1.1.1
Parent bin: Cell wall organisation > hemicellulose > heteromannan > biosynthesis > mannan synthase activities
